Protein biosynthesis > ribosome biogenesis > rRNA biosynthesis > post-transcriptional rRNA modification > pseudouridylation > H/ACA small nucleolar ribonucleoprotein (snoRNP) rRNA pseudouridylation complex
Trochodendron aralioides, MapMan bin assignment (PLAZA 5.0)

Identifier: 17.1.1.2.2.1
Parent bin: Protein biosynthesis > ribosome biogenesis > rRNA biosynthesis > post-transcriptional rRNA modification > pseudouridylation
Child terms with annotated genes: Protein biosynthesis > ribosome biogenesis > rRNA biosynthesis > post-transcriptional rRNA modification > pseudouridylation > H/ACA small nucleolar ribonucleoprotein (snoRNP) rRNA pseudouridylation complex > pseudouridine synthase component Nap57/CBF5 (3); Protein biosynthesis > ribosome biogenesis > rRNA biosynthesis > post-transcriptional rRNA modification > pseudouridylation > H/ACA small nucleolar ribonucleoprotein (snoRNP) rRNA pseudouridylation complex > core component Gar1 (1); Protein biosynthesis > ribosome biogenesis > rRNA biosynthesis > post-transcriptional rRNA modification > pseudouridylation > H/ACA small nucleolar ribonucleoprotein (snoRNP) rRNA pseudouridylation complex > core component Nop10 (1); Protein biosynthesis > ribosome biogenesis > rRNA biosynthesis > post-transcriptional rRNA modification > pseudouridylation > H/ACA small nucleolar ribonucleoprotein (snoRNP) rRNA pseudouridylation complex > non-core component Nhp2/Naf1 (2)

Protein biosynthesis > ribosome biogenesis > rRNA biosynthesis > post-transcriptional rRNA modification > pseudouridylation > H/ACA small nucleolar ribonucleoprotein (snoRNP) rRNA pseudouridylation complex > pseudouridine synthase component Nap57/CBF5 (3):
- TAR625G1316
- TAR369G0444
- TAR623G0355

Protein biosynthesis > ribosome biogenesis > rRNA biosynthesis > post-transcriptional rRNA modification > pseudouridylation > H/ACA small nucleolar ribonucleoprotein (snoRNP) rRNA pseudouridylation complex > core component Gar1 (1):
TAR369G0512

Protein biosynthesis > ribosome biogenesis > rRNA biosynthesis > post-transcriptional rRNA modification > pseudouridylation > H/ACA small nucleolar ribonucleoprotein (snoRNP) rRNA pseudouridylation complex > core component Nop10 (1):
TAR633G0770

Protein biosynthesis > ribosome biogenesis > rRNA biosynthesis > post-transcriptional rRNA modification > pseudouridylation > H/ACA small nucleolar ribonucleoprotein (snoRNP) rRNA pseudouridylation complex > non-core component Nhp2/Naf1 (2):
TAR627G0949, TAR629G0893
